Cell cycle

Organism: Oryza longistaminata
Source: Plant Reactome R-OLO-9640670; GO: cell cycle (GO:0007049)

Inferred computationally, by protein orthology, from the curated rice pathway; names of forms and residue numbers follow that pathway's proteins.

Parent pathway: Cellular processes
Sub-pathways:
- Mitosis

Participating genes (sub-pathways included) (59): AMDW01141477.1_FG001, KN538683.1_FG005, KN538683.1_FG100, KN538685.1_FG137, KN538692.1_FG113, KN538696.1_FG013, KN538697.1_FG041, KN538702.1_FG077, KN538710.1_FG059, KN538743.1_FG050, KN538747.1_FG042, KN538749.1_FG011, KN538751.1_FG012, KN538761.1_FG048, KN538781.1_FG057, KN538791.1_FG002, KN538795.1_FG009, KN538834.1_FG047, KN538837.1_FG012, KN538847.1_FG001, KN538901.1_FG030, KN538909.1_FG021, KN538922.1_FG008, KN539018.1_FG010, KN539071.1_FG014, KN539086.1_FG017, KN539093.1_FG007, KN539110.1_FG002, KN539161.1_FG011, KN539195.1_FG020, KN539207.1_FG003, KN539241.1_FG023, KN539268.1_FG002, KN539291.1_FG013, KN539486.1_FG008, KN539598.1_FG014, KN539632.1_FG004, KN539637.1_FG003, KN539707.1_FG002, KN539743.1_FG004, KN539777.1_FG009, KN539901.1_FG007, KN540036.1_FG003, KN540070.1_FG002, KN540178.1_FG002, KN540275.1_FG001, KN540287.1_FG005, KN540428.1_FG002, KN540499.1_FG002, KN540555.1_FG001, KN540590.1_FG003, KN541185.1_FG005, KN541303.1_FG001, KN541504.1_FG002, KN541552.1_FG001, KN541873.1_FG001, KN542004.1_FG001, KN542380.1_FG003, KN542808.1_FG001